Tricarboxylic acid cycle in Undibacter mobilis

Class: Carbohydrate metabolism. Proteins placed by automatic annotation (unreviewed entries).

Sub-pathway: isocitrate from oxaloacetate
Step 1 of 2: citrate synthase (unknown stereospecificity) (EC 2.3.3.16); citrate (Si)-synthase (EC 2.3.3.1). Genes: gltA (DXH78_18520, A0A371B121)
  oxaloacetate + acetyl-CoA + H2O = citrate + CoA + H(+) [RHEA:16845]
Step 2 of 2: aconitate hydratase (EC 4.2.1.3); 2-methylisocitrate dehydratase (EC 4.2.1.99). Genes: acnA (DXH78_06315, A0A371B9L7)
  citrate = D-threo-isocitrate [RHEA:10336]
  (2S,3R)-3-hydroxybutane-1,2,3-tricarboxylate = 2-methyl-cis-aconitate + H2O [RHEA:17941]

Sub-pathway: succinate from succinyl-CoA (ligase route)
Step 1 of 1: succinate--CoA ligase (ADP-forming) (EC 6.2.1.5); succinate--CoA ligase (GDP-forming) (EC 6.2.1.4). Genes: sucD (DXH78_06385, A0A371B9M4)
  succinate + ATP + CoA = succinyl-CoA + ADP + phosphate [RHEA:17661]
  GTP + succinate + CoA = succinyl-CoA + GDP + phosphate [RHEA:22120]
Step 1 of 1: succinate--CoA ligase (ADP-forming) (EC 6.2.1.5); succinate--CoA ligase (GDP-forming) (EC 6.2.1.4); malate--CoA ligase (EC 6.2.1.9). Genes: sucC (DXH78_06380, A0A371BA13)
  succinate + ATP + CoA = succinyl-CoA + ADP + phosphate [RHEA:17661]
  GTP + succinate + CoA = succinyl-CoA + GDP + phosphate [RHEA:22120]
  (S)-malate + ATP + CoA = (S)-malyl-CoA + ADP + phosphate [RHEA:26193]

Sub-pathway: fumarate from succinate (eukaryal route)
Step 1 of 1: succinate dehydrogenase (EC 1.3.5.1). Genes: DXH78_06065 (A0A371B9G0), DXH78_06060 (A0A371B9U2)
  a quinone + succinate = fumarate + a quinol [RHEA:40523]

Sub-pathway: (S)-malate from fumarate
Step 1 of 1: fumarate hydratase (EC 4.2.1.2). Genes: fumC (DXH78_10855, A0A371BBS7)
  (S)-malate = fumarate + H2O [RHEA:12460]

Not placed at a step:
Other members. Genes: DXH78_03955 (A0A371B8R3), sdhD (DXH78_06070, A0A371B998)
